Organism: Sphingomonas changnyeongensis. Proteins placed by automatic annotation (unreviewed entries).

Member: glycine hydroxymethyltransferase (EC 2.1.2.1); D-alanine 2-hydroxymethyltransferase (EC 2.1.2.7). Genes: glyA (GVO57_12040, A0A7Z2S6E2)
  (6R)-5,10-methylene-5,6,7,8-tetrahydrofolate + glycine + H2O = (6S)-5,6,7,8-tetrahydrofolate + L-serine [RHEA:15481]
  (6R)-5,10-methylene-5,6,7,8-tetrahydrofolate + D-alanine + H2O = 2-methylserine + (6S)-5,6,7,8-tetrahydrofolate [RHEA:10064]
Member: methylenetetrahydrofolate reductase (NADH) (EC 1.5.1.54); methylenetetrahydrofolate reductase [NAD(P)H] (EC 1.5.1.20). Genes: metF (GVO57_11260, A0A7Z2NXK4)
  (6S)-5-methyl-5,6,7,8-tetrahydrofolate + NAD(+) = (6R)-5,10-methylene-5,6,7,8-tetrahydrofolate + NADH + H(+) [RHEA:19821]
Member: formate--tetrahydrofolate ligase (EC 6.3.4.3). Genes: fhs (GVO57_10630, A0A7Z2NX78)
  (6S)-5,6,7,8-tetrahydrofolate + formate + ATP = (6R)-10-formyltetrahydrofolate + ADP + phosphate [RHEA:20221]
Member: methenyltetrahydrofolate cyclohydrolase (EC 3.5.4.9); methylenetetrahydrofolate dehydrogenase (NADP(+)) (EC 1.5.1.5). Genes: folD (GVO57_04675, A0A7Z2NUX9)
  (6R)-5,10-methenyltetrahydrofolate + H2O = (6R)-10-formyltetrahydrofolate + H(+) [RHEA:23700]
  (6R)-5,10-methylene-5,6,7,8-tetrahydrofolate + NADP(+) = (6R)-5,10-methenyltetrahydrofolate + NADPH [RHEA:22812]

Pathway: tetrahydrofolate interconversion (one-carbon metabolism) in Sphingomonas changnyeongensis.
